Teichoic acid biosynthesis - Propionimicrobium sp. PCR01-08-3
KEGG pathway prop00552
Organism: Propionimicrobium sp. PCR01-08-3 (Prokaryotes > Bacteria > Actinomycetota > Propionimicrobium)
Genes are placed on KEGG's reference pathway by orthology. The organism may not use every step.
Class: Metabolism > Glycan biosynthesis and metabolism

Teichoic acids (TAs) are a class of cell surface glycopolymers found in the cell wall of Gram-positive bacteria. They are anionic polymers consisting of glycerol phosphate (GroP) or ribitol phosphate (RboP) repeat units linked by phosphodiester bonds. There are two types of teichoic acids: wall teichoic acid (WTA), which is attached to peptidoglycan by a disaccharide linkage unit, and lipoteichoic acid (LTA), which is attached to the plasma membrane by the Glc-DAG anchor. The repat units of both WTA and LTA may further be modified by glycosyl residues and/or D-alanine esters, generating structural variations.

Reactions
- CDP-choline + (FucNAc4N)1 (GalNAc)2 (Glc)1 (Rib-ol)1 (P)1 (PP-Und)1 => (Cho)1 (FucNAc4N)1 (GalNAc)2 (Glc)1 (Rib-ol)1 (P)2 (PP-Und)1. CDP-choline + G13199 <=> CMP + G13200 (R12821, EC 2.7.8.-). Catalysed by lipopolysaccharide cholinephosphotransferase: QQ658_14175, QQ658_14190.
- di-trans,poly-cis-Undecaprenyl diphosphate => di-trans,poly-cis-Undecaprenyl phosphate. di-trans,poly-cis-Undecaprenyl diphosphate + H2O <=> di-trans,poly-cis-Undecaprenyl phosphate + Orthophosphate (R05627, EC 3.6.1.27). Catalysed by undecaprenyl-diphosphatase: QQ658_08180.
- UDP-N-acetyl-D-glucosamine + di-trans,poly-cis-Undecaprenyl phosphate => N-Acetyl-alpha-D-glucosaminyl-diphospho-ditrans,octacis-undecaprenol. UDP-N-acetyl-D-glucosamine + di-trans,poly-cis-Undecaprenyl phosphate <=> N-Acetyl-alpha-D-glucosaminyl-diphospho-ditrans,octacis-undecaprenol + UMP (R12859, EC 2.7.8.33). Catalysed by UDP-GlcNAc:undecaprenyl-phosphate/decaprenyl-phosphate GlcNAc-1-phosphate transferase: QQ658_05565.

Other genes on the map
- QQ658_01085: LCP family protein [K01005; EC 2.7.8.-]

Compounds on the reference map, across all species
UDP-N-acetyl-alpha-D-glucosamine; Choline; D-Alanine; CDP-choline; Phosphatidylglycerol; CDP-glycerol; Choline phosphate; 1,2-Diacyl-sn-glycerol; CDP-ribitol; di-trans,poly-cis-Undecaprenyl diphosphate; UDP-2-acetamido-4-dehydro-2,6-dideoxyglucose; di-trans,poly-cis-Undecaprenyl phosphate; N-Acetyl-beta-D-mannosaminyl-(1->4)-N-acetyl-alpha-D-glucosaminyl-diphospho-ditrans,octacis-undecaprenol; UDP-D-glucose; UDP-D-galactose; UDP-N-acetyl-D-glucosamine; UDP-N-acetyl-D-galactosamine; UDP-N-acetyl-D-mannosamine; beta-GlcNAc-P-undecaprenol; N-Acetyl-alpha-D-glucosaminyl-diphospho-ditrans,octacis-undecaprenol; 4-O-[(2R)-1-Glycerophospho]-N-acetyl-beta-D-mannosaminyl-(1->4)-N-acetyl-alpha-D-glucosaminyl-diphospho-ditrans,octacis-undecaprenol; PolyGroP-WTA; alpha-Glycosylated WTA; Und-PP-GlcNAc-ManNAc-GroP-RboP; PolyRboP-WTA; beta-Glycosylated WTA; (Ala)1 (Glc)1 (GlcNAc)1 (Gro)1 (ManNAc)1 (Rib-ol)2 (*)1 (P)3 (PP-Und)1; (GlcNAc)1 (Gro)2 (ManNAc)1 (P)2 (PP-Und)1; (GlcNAc)1 (Gro)2 (ManNAc)1 (Rib-ol)1 (*)1 (P)3 (PP-Und)1; alpha-O-GlcNAcylated WTA; (Ala)1 (GlcNAc)2 (Gro)2 (ManNAc)1 (Rib-ol)1 (*)1 (P)3 (PP-Und)1; beta-O-GlcNAcylated WTA; (Ala)1 (GlcNAc)2 (Gro)2 (ManNAc)1 (Rib-ol)1 (*)1 (P)3 (PP-Und)1; (GlcNAc)2 (Gro)2 (ManNAc)1 (Rib-ol)1 (*)1 (P)3 (PP-Und)1; (Ala)1 (GlcNAc)2 (Gro)2 (ManNAc)1 (Rib-ol)1 (*)1 (P)3 (PP-Und)1; (Ala)1 (Glc)1 (GlcNAc)1 (Gro)2 (ManNAc)1 (*)1 (P)2 (PP-Und)1; beta-Glc-DAG; Glc2-DAG; GroP-Glc2DAG; Polyglycerolphosphate lipoteichoic acid; (DAG)1 (Glc)2 (GlcNAc)1 (Gro)2 (*)1 (P)2; (Ala)1 (DAG)1 (Glc)2 (GlcNAc)1 (Gro)2 (*)1 (P)2; alpha-Glc-DAG; GalGlc-DAG; GroP-Gal-Glc-DAG; Polyglycerolphosphate lipoteichoic acid; Und-P-Gal; (DAG)1 (Gal)2 (Glc)1 (Gro)2 (*)1 (P)2; (Ala)1 (DAG)1 (Gal)2 (Glc)1 (Gro)2 (*)1 (P)2; UDP-AATGal; (FucNAc4N)1 (PP-Und)1; (FucNAc4N)1 (Glc)1 (PP-Und)1; (FucNAc4N)1 (Glc)1 (Rib-ol)1 (P)1 (PP-Und)1; (FucNAc4N)1 (GalNAc)1 (Glc)1 (Rib-ol)1 (P)1 (PP-Und)1; (FucNAc4N)1 (GalNAc)2 (Glc)1 (Rib-ol)1 (P)1 (PP-Und)1; (Cho)1 (FucNAc4N)1 (GalNAc)2 (Glc)1 (Rib-ol)1 (P)2 (PP-Und)1; (Cho)2 (FucNAc4N)1 (GalNAc)2 (Glc)1 (Rib-ol)1 (P)3 (PP-Und)1; (Cho)4 (FucNAc4N)2 (GalNAc)4 (Glc)2 (Rib-ol)2 (*)1 (P)6 (PP-Und)1; (Cho)4 (DAG)1 (FucNAc4N)2 (GalNAc)4 (Glc)3 (Rib-ol)2 (*)1 (P)6

Related pathways
- Glycerolipid metabolism; Terpenoid backbone biosynthesis
